Organism: Evansella cellulosilytica DSM 2522, genome GCF_000177235.2 (Bacilli); 18 of 23 orthologous groups of one pathway present.

- AroGA, 3-deoxy-D-arabino-heptulosonate 7-phosphate (DAHP) synthase (COG2876; EC 2.5.1.54): BCELL_RS16160 (WP_013489847.1, 366 aa)
  D-erythrose 4-phosphate + phosphoenolpyruvate + H2O = 7-phospho-2-dehydro-3-deoxy-D-arabino-heptonate + phosphate
- AroB, 3-dehydroquinate synthetase (COG0337; EC 4.2.3.4): BCELL_RS09395 (WP_245546978.1, 397 aa)
  7-phospho-2-dehydro-3-deoxy-D-arabino-heptonate = 3-dehydroquinate + phosphate
- AroD, 3-dehydroquinate dehydratase (COG0710; EC 4.2.1.10): BCELL_RS14155 (WP_013489437.1, 255 aa)
  3-dehydroquinate = 3-dehydroshikimate + H2O
- AroE, Shikimate 5-dehydrogenase (COG0169; EC 1.1.1.25): BCELL_RS07905 (WP_013488168.1, 281 aa)
  shikimate + NADP(+) = 3-dehydroshikimate + NADPH + H(+)
- AroK, Shikimate kinase (COG0703; EC 2.7.1.71): BCELL_RS08475 (WP_013488282.1, 168 aa)
  shikimate + ATP = 3-phosphoshikimate + ADP + H(+)
- AroA, 5-enolpyruvylshikimate-3-phosphate synthase (COG0128; EC 2.5.1.19): BCELL_RS09440 (WP_013488481.1, 428 aa)
  3-phosphoshikimate + phosphoenolpyruvate = 5-O-(1-carboxyvinyl)-3-phosphoshikimate + phosphate
- AroC, Chorismate synthase (COG0082; EC 4.2.3.5): BCELL_RS09390 (WP_013488471.1, 390 aa)
  5-O-(1-carboxyvinyl)-3-phosphoshikimate = chorismate + phosphate
- PheA, Chorismate mutase (COG1605; EC 5.4.99.5): BCELL_RS16160 (WP_013489847.1, 366 aa)
  chorismate = prephenate
- AroH, Chorismate mutase AroH (COG4401; EC 5.4.99.5): BCELL_RS09400 (WP_041808801.1, 123 aa)
  chorismate = prephenate
- PheA2, Prephenate dehydratase (COG0077; EC 4.2.1.51): BCELL_RS07505 (WP_041808165.1, 292 aa)
  prephenate + H(+) = 3-phenylpyruvate + CO2 + H2O
- TyrA, Prephenate dehydrogenase (COG0287; EC 1.3.1.12): BCELL_RS09435 (WP_013488480.1, 367 aa)
  prephenate + NAD(+) = 3-(4-hydroxyphenyl)pyruvate + CO2 + NADH
- TrpE, Anthranilate/para-aminobenzoate synthases component I (COG0147): BCELL_RS00400 (WP_013486708.1, 474 aa), BCELL_RS09405 (WP_013488474.1, 502 aa)
- PabA, Anthranilate/para-aminobenzoate synthase component II (glutamine amidotransferase) (COG0512): BCELL_RS00405 (WP_013486709.1, 198 aa)
- TrpD, Anthranilate phosphoribosyltransferase glycosyltransferase domain (COG0547; EC 2.4.2.18): BCELL_RS04475 (WP_013487492.1, 349 aa), BCELL_RS09410 (WP_013488475.1, 338 aa)
  N-(5-phospho-beta-D-ribosyl)anthranilate + diphosphate = 5-phospho-alpha-D-ribose 1-diphosphate + anthranilate
- TrpF, Phosphoribosylanthranilate isomerase (COG0135; EC 5.3.1.24): BCELL_RS09420 (WP_013488477.1, 611 aa)
  N-(5-phospho-beta-D-ribosyl)anthranilate = 1-(2-carboxyphenylamino)-1-deoxy-D-ribulose 5-phosphate
- TrpC, Indole-3-glycerol phosphate synthase (COG0134; EC 4.1.1.48): BCELL_RS09415 (WP_013488476.1, 263 aa)
  1-(2-carboxyphenylamino)-1-deoxy-D-ribulose 5-phosphate + H(+) = (1S,2R)-1-C-(indol-3-yl)glycerol 3-phosphate + CO2 + H2O
- TrpA, Tryptophan synthase alpha chain (COG0159; EC 4.2.1.20): BCELL_RS09425 (WP_013488478.1, 265 aa)
  (1S,2R)-1-C-(indol-3-yl)glycerol 3-phosphate + L-serine = D-glyceraldehyde 3-phosphate + L-tryptophan + H2O
- TrpB, Tryptophan synthase beta chain (COG0133; EC 4.2.1.20): BCELL_RS02735 (WP_013487139.1, 388 aa), BCELL_RS09420 (WP_013488477.1, 611 aa)
  (1S,2R)-1-C-(indol-3-yl)glycerol 3-phosphate + L-serine = D-glyceraldehyde 3-phosphate + L-tryptophan + H2O
Not found in this genome: AroG1 (COG0722), AroG2 (COG3200), AroQ (COG0757), AroK2 (COG1685), TrpB2 (COG1350)

Pathway or system: Aromatic amino acid biosynthesis.
